RNA biosynthesis > RNA polymerase II-dependent transcription > transcription co-activation > MEDIATOR complex > head module > component MED11
Eucalyptus grandis, MapMan bin assignment (PLAZA 5.0)

Identifier: 15.3.4.4.1.3
Parent bin: RNA biosynthesis > RNA polymerase II-dependent transcription > transcription co-activation > MEDIATOR complex > head module

Genes assigned to this bin (2):
- Eucgr.K02585
- LOC104432959 (mediator of RNA polymerase II transcription subunit 11)
